MapMan bin: Coenzyme metabolism > phylloquinone biosynthesis > isochorismate synthase (ICS)
Species: Pisum sativum
Database: MapMan bin assignment (PLAZA 5.0)
Identifier: 7.14.2
Parent bin: Coenzyme metabolism > phylloquinone biosynthesis

Genes assigned to this bin (1):
- Psat7g237240
